A KEGG organism pathway
Organism: Megalobrama amblycephala (Wuchang bream) (Eukaryotes > Animals > Fishes > Cypriniformes)
Projected from a reference pathway through KEGG orthologs, so not all of it need apply to this organism.

[Interactions and regulation (reference wiring, genes placed by orthology)]
ptch1 inhibits smo.
smurf2/smurf1 activates ptch1.
stk36 inhibits sufu.
grk6 group (grk6, grk5, grk4, grk5l) activates smo by phosphorylation.
prkacbb group (prkacbb, prkacaa, prkacba, prkacab) activates smo by phosphorylation.
csnk1a1 group (csnk1a1, csnk1g2a, csnk1g1, csnk1g2b, csnk1e) activates smo by phosphorylation.

[Genes]
gsk3ba (125269959): glycogen synthase kinase-3 beta isoform X1 [K03083; EC 2.7.11.26]
gsk3bb (125271949): glycogen synthase kinase 3 beta, genome duplicate b [K03083; EC 2.7.11.26]
skp1 (125253090): S-phase kinase-associated protein 1 [K03094]
cul1a (125250170): cullin-1a isoform X1 [K03347]
cul1b (125258299): cullin-1b [K03347]
fbxw11b (125259455): F-box and WD repeat domain-containing 11-B isoform X1 [K03362]
fbxw11a (125275627): F-box and WD repeat domain-containing 11-A isoform X1 [K03362]
rbx1 (125273687): E3 ubiquitin-protein ligase RBX1 [K03868; EC 2.3.2.32]
cul3b (125248167): cullin-3b [K03869]
cul3a (125250051): LOW QUALITY PROTEIN: cullin-3a [K03869]
prkacbb (125251891): protein kinase, cAMP-dependent, catalytic, beta b [K04345; EC 2.7.11.11]
prkacaa (125255428): protein kinase, cAMP-dependent, catalytic, alpha, genome duplicate a isoform X1 [K04345; EC 2.7.11.11]
prkacba (125256470): protein kinase, cAMP-dependent, catalytic, beta a [K04345; EC 2.7.11.11]
prkacab (125278182): cAMP-dependent protein kinase catalytic subunit alpha [K04345; EC 2.7.11.11]
bmp4 (125268289): bone morphogenetic protein 4 [K04662]
smurf2 (125250679): E3 ubiquitin-protein ligase SMURF2 isoform X1 [K04678; EC 2.3.2.26]
smurf1 (125269562): E3 ubiquitin-protein ligase SMURF1 isoform X1 [K04678; EC 2.3.2.26]
ptch1 (125279705): patched 1 [K06225]
smo (125245563): smoothened homolog [K06226]
stk36 (125266755): serine/threonine-protein kinase 36 [K06228; EC 2.7.11.1]
sufu (125276534): suppressor of fused homolog isoform X1 [K06229]
grk6 (125253374): G protein-coupled receptor kinase 6 isoform X1 [K08291; EC 2.7.11.16]
grk5 (125262476): G protein-coupled receptor kinase 5 [K08291; EC 2.7.11.16]
grk4 (125272460): G protein-coupled receptor kinase 4 isoform X1 [K08291; EC 2.7.11.16]
grk5l (125279472): G protein-coupled receptor kinase 5 isoform X1 [K08291; EC 2.7.11.16]
csnk1a1 (125258684): casein kinase I isoform X1 [K08957; EC 2.7.11.1]
csnk1g2a (125250195): casein kinase I isoform X1 [K08958; EC 2.7.11.1]
csnk1g1 (125265399): casein kinase I isoform X1 [K08958; EC 2.7.11.1]
csnk1g2b (125279342): casein kinase I isoform X1 [K08958; EC 2.7.11.1]
csnk1e (125255056): casein kinase I [K08960; EC 2.7.11.1]
en2b (125251866): homeobox protein engrailed-2b [K09319]
en2a (125264956): homeobox protein engrailed-2a [K09319]
en1a (125269853): homeobox protein engrailed-1a isoform X1 [K09319]
en1b (125272821): homeobox protein engrailed-1b isoform X1 [K09319]
spoplb (125256499): speckle-type POZ protein-like B [K10523]
spopla (125270032): speckle-type POZ protein-like A isoform X1 [K10523]
125278603: speckle-type POZ protein isoform X1 [K10523]
hhat (125268816): protein-cysteine N-palmitoyltransferase HHAT [K24678; EC 2.3.1.-]
disp1 (125278548): protein dispatched 1 [K24680]

The pathway described above: Hedgehog signaling pathway - fly - Megalobrama amblycephala (Wuchang bream)
KEGG pathway mamb04341
Class: Environmental Information Processing > Signal transduction
